MapMan bin: Enzyme classification > EC_1 oxidoreductases > EC_1.18 oxidoreductase acting on iron-sulfur protein as donor
Species: Lupinus albus
Database: MapMan bin assignment (PLAZA 5.0)
Identifier: 50.1.17
Parent bin: Enzyme classification > EC_1 oxidoreductases

Genes assigned to this bin (2):
- Lalb_Chr15g0088761
- Lalb_Chr18g0057971
